A KEGG organism pathway
Organism: Fibrobacter succinogenes (Prokaryotes > Bacteria > Fibrobacterota > Fibrobacter)
The steps and any description are KEGG's general ones. This genome's genes are matched to them by orthology.

Reaction sequence 1:
1. Pyruvate => (S)-2-Acetolactate. (S)-2-Acetolactate + CO2 <=> 2 Pyruvate (R00226, EC 2.2.1.6). Catalysed by acetolactate synthase I/II/III large subunit: ilvB (FSU_3284); acetolactate synthase I/III small subunit: ilvN (FSU_3283).
2. (S)-2-Acetolactate <=> 3-Hydroxy-3-methyl-2-oxobutanoic acid (R05071, EC 1.1.1.86). Catalysed by ketol-acid reductoisomerase: ilvC (FSU_0727).
3. 3-Hydroxy-3-methyl-2-oxobutanoic acid <=> (R)-2,3-Dihydroxy-3-methylbutanoate. (R)-2,3-Dihydroxy-3-methylbutanoate + NADP+ <=> 3-Hydroxy-3-methyl-2-oxobutanoic acid + NADPH + H+ (R04440, EC 1.1.1.86). Catalysed by ketol-acid reductoisomerase: ilvC.
Alternative to steps 2-3: (S)-2-Acetolactate => (R)-2,3-Dihydroxy-3-methylbutanoate. (R)-2,3-Dihydroxy-3-methylbutanoate + NADP+ <=> (S)-2-Acetolactate + NADPH + H+ (R04439, EC 1.1.1.86). Catalysed by ketol-acid reductoisomerase: ilvC.
4. (R)-2,3-Dihydroxy-3-methylbutanoate => 3-Methyl-2-oxobutanoic acid. (R)-2,3-Dihydroxy-3-methylbutanoate <=> 3-Methyl-2-oxobutanoic acid + H2O (R04441, EC 4.2.1.9). Catalysed by dihydroxy-acid dehydratase: ilvD (FSU_0787).
5. 3-Methyl-2-oxobutanoic acid => L-Valine. L-Valine + 2-Oxoglutarate <=> 3-Methyl-2-oxobutanoic acid + L-Glutamate (R01214, EC 2.6.1.42). Catalysed by branched-chain amino acid aminotransferase: ilvE (FSU_1080).
6. New starting compound: 2-Oxobutanoate => (S)-2-Aceto-2-hydroxybutanoate. Pyruvate + 2-Oxobutanoate <=> (S)-2-Aceto-2-hydroxybutanoate + CO2 (R08648, EC 2.2.1.6). Catalysed by acetolactate synthase I/II/III large subunit: ilvB; acetolactate synthase I/III small subunit: ilvN.
7. (S)-2-Aceto-2-hydroxybutanoate <=> (R)-3-Hydroxy-3-methyl-2-oxopentanoate (R05069, EC 1.1.1.86). Catalysed by ketol-acid reductoisomerase: ilvC.
8. (R)-3-Hydroxy-3-methyl-2-oxopentanoate <=> (R)-2,3-Dihydroxy-3-methylpentanoate. (R)-2,3-Dihydroxy-3-methylpentanoate + NADP+ <=> (R)-3-Hydroxy-3-methyl-2-oxopentanoate + NADPH + H+ (R05068, EC 1.1.1.86). Catalysed by ketol-acid reductoisomerase: ilvC.
9. (R)-2,3-Dihydroxy-3-methylpentanoate => (S)-3-Methyl-2-oxopentanoic acid. (R)-2,3-Dihydroxy-3-methylpentanoate <=> (S)-3-Methyl-2-oxopentanoic acid + H2O (R05070, EC 4.2.1.9). Catalysed by dihydroxy-acid dehydratase: ilvD.
10. (S)-3-Methyl-2-oxopentanoic acid => L-Isoleucine. L-Isoleucine + 2-Oxoglutarate <=> (S)-3-Methyl-2-oxopentanoic acid + L-Glutamate (R02199, EC 2.6.1.42). Catalysed by branched-chain amino acid aminotransferase: ilvE.

Reaction sequence 2:
1. 3-Methyl-2-oxobutanoic acid + Acetyl-CoA => alpha-Isopropylmalate. alpha-Isopropylmalate + CoA <=> Acetyl-CoA + 3-Methyl-2-oxobutanoic acid + H2O (R01213, EC 2.3.3.13). Catalysed by 2-isopropylmalate synthase: FSU_0008, leuA (FSU_2908).
2. alpha-Isopropylmalate <=> (2R,3S)-3-Isopropylmalate. alpha-Isopropylmalate <=> 2-Isopropylmaleate + H2O (R03968, EC 4.2.1.33). Catalysed by 3-isopropylmalate/(R)-2-methylmalate dehydratase large subunit: leuC (FSU_0466); 3-isopropylmalate/(R)-2-methylmalate dehydratase small subunit: leuD (FSU_0467). Then: (2R,3S)-3-Isopropylmalate <=> 2-Isopropylmaleate + H2O (R04001, EC 4.2.1.33). Catalysed by 3-isopropylmalate/(R)-2-methylmalate dehydratase large subunit: leuC; 3-isopropylmalate/(R)-2-methylmalate dehydratase small subunit: leuD.
3. (2R,3S)-3-Isopropylmalate => 4-Methyl-2-oxopentanoate. (2R,3S)-3-Isopropylmalate + NAD+ <=> (2S)-2-Isopropyl-3-oxosuccinate + NADH + H+ (R04426, EC 1.1.1.85). Catalysed by 3-isopropylmalate dehydrogenase: leuB (FSU_3213). Then: 4-Methyl-2-oxopentanoate + CO2 <=> (2S)-2-Isopropyl-3-oxosuccinate (R01652). Non-enzymatic.

Reaction sequence 3 (genes listed for only part of it):
1. Pyruvate => (R)-2-Methylmalate. Reaction R07399. No gene is listed for this step.
2. (R)-2-Methylmalate => 2-Methylmaleate. (R)-2-Methylmalate <=> 2-Methylmaleate + H2O (R03896, EC 4.2.1.35). Catalysed by 3-isopropylmalate/(R)-2-methylmalate dehydratase large subunit: leuC; 3-isopropylmalate/(R)-2-methylmalate dehydratase small subunit: leuD.
3. 2-Methylmaleate => D-erythro-3-Methylmalate. 2-Methylmaleate + H2O <=> D-erythro-3-Methylmalate (R03898, EC 4.2.1.35). Catalysed by 3-isopropylmalate/(R)-2-methylmalate dehydratase large subunit: leuC; 3-isopropylmalate/(R)-2-methylmalate dehydratase small subunit: leuD.
4. D-erythro-3-Methylmalate => 2-Oxobutanoate. 2-Oxobutanoate + CO2 + NADH + H+ <=> D-erythro-3-Methylmalate + NAD+ (R00994, EC 1.1.1.85). Catalysed by 3-isopropylmalate dehydrogenase: leuB.

Further reactions:
3-Methyl-2-oxobutanoic acid <=> L-Valine. L-Valine + Pyruvate <=> 3-Methyl-2-oxobutanoic acid + L-Alanine (R01215, EC 2.6.1.66). Catalysed by alanine-synthesizing transaminase: FSU_2911.
L-Leucine <=> 4-Methyl-2-oxopentanoate. L-Leucine + 2-Oxoglutarate <=> 4-Methyl-2-oxopentanoate + L-Glutamate (R01090, EC 2.6.1.42). Catalysed by branched-chain amino acid aminotransferase: ilvE.

Compounds on the reference map, across all species:
Pyruvate; Acetyl-CoA; 2-Oxobutanoate; L-Leucine; 3-Methyl-2-oxobutanoic acid; L-Valine; L-Threonine; 4-Methyl-2-oxopentanoate; L-Isoleucine; (S)-3-Methyl-2-oxopentanoic acid; 2-Methylmaleate; alpha-Isopropylmalate; (R)-2-Methylmalate; 2-Isopropylmaleate; 3-Hydroxy-3-methyl-2-oxobutanoic acid; (2S)-2-Isopropyl-3-oxosuccinate; (R)-2,3-Dihydroxy-3-methylbutanoate; (2R,3S)-3-Isopropylmalate; (S)-2-Aceto-2-hydroxybutanoate; (R)-2,3-Dihydroxy-3-methylpentanoate; (S)-2-Acetolactate; D-erythro-3-Methylmalate; (R)-3-Hydroxy-3-methyl-2-oxopentanoate

The pathway described above: Valine, leucine and isoleucine biosynthesis - Fibrobacter succinogenes
KEGG pathway fsc00290
Class: Metabolism > Amino acid metabolism

Modules complete in this genome:
Valine/isoleucine biosynthesis, pyruvate => valine / 2-oxobutanoate => isoleucine (M00019)
Leucine biosynthesis, 2-oxoisovalerate => 2-oxoisocaproate (M00432)

Related pathways:
Glycine, serine and threonine metabolism; Valine, leucine and isoleucine degradation; Pyruvate metabolism
